Pathway: Histidine metabolism - Branchiostoma belcheri (Belcher's lancelet)
KEGG pathway bbel00340
Organism: Branchiostoma belcheri (Belcher's lancelet) (Eukaryotes > Animals > other Chordates > Cephalochordates)
Projected from a reference pathway through KEGG orthologs, so not all of it need apply to this organism.
Class: Metabolism > Amino acid metabolism

## Histidine degradation, histidine => N-formiminoglutamate => glutamate (module M00045, complete in this genome)
(1) L-Histidine => Urocanate. L-Histidine <=> Urocanate + Ammonia (R01168, EC 4.3.1.3). Catalysed by histidine ammonia-lyase: 109470313.
(2) Urocanate => 4-Imidazolone-5-propanoate. 4-Imidazolone-5-propanoate <=> Urocanate + H2O (R02914, EC 4.2.1.49). Catalysed by urocanate hydratase: 109471460.
(3) 4-Imidazolone-5-propanoate => N-Formimino-L-glutamate. 4-Imidazolone-5-propanoate + H2O <=> N-Formimino-L-glutamate (R02288, EC 3.5.2.7). Catalysed by imidazolonepropionase: 109470743.
(4) N-Formimino-L-glutamate => N-Formyl-L-glutamate. Reaction R02286. No gene is listed for this step.
(5) N-Formyl-L-glutamate => L-Glutamate. Reaction R00525. No gene is listed for this step.
- Alternative to steps 4-5: N-Formimino-L-glutamate <=> L-Glutamate. 5-Formiminotetrahydrofolate + L-Glutamate <=> Tetrahydrofolate + N-Formimino-L-glutamate (R02287, EC 2.1.2.5). Catalysed by glutamate formiminotransferase / formiminotetrahydrofolate cyclodeaminase: 109478816.

## Further reactions
- Imidazole-4-acetaldehyde => Imidazole-4-acetate. Imidazole-4-acetaldehyde + NAD+ + H2O <=> Imidazole-4-acetate + NADH + H+ (R04065, EC 1.2.1.3). Catalysed by aldehyde dehydrogenase (NAD+): 109463444, 109467600, 109476506; aldehyde dehydrogenase family 9 member A1: 109466188; aldehyde dehydrogenase family 7 member A1: 109476845.
- N-Formyl-L-aspartate => L-Aspartate. N-Formyl-L-aspartate + H2O <=> Formate + L-Aspartate (R00526, EC 3.5.1.15). Catalysed by aspartoacylase: 109485041.
- Carnosine => L-Histidine. Carnosine + H2O <=> beta-Alanine + L-Histidine (R01166, EC 3.4.13.18). Catalysed by cytosolic nonspecific dipeptidase: 109475613.
- L-Histidine => Histamine. L-Histidine <=> Histamine + CO2 (R01167, EC 4.1.1.22). Catalysed by histidine decarboxylase: 109468657.
- Histamine => Imidazole-4-acetaldehyde. Histamine + Oxygen + H2O <=> Imidazole-4-acetaldehyde + Ammonia + Hydrogen peroxide (R02150, EC 1.4.3.22). Catalysed by diamine oxidase: 109473389, 109473390, 109473691, 109473692, 109473966, 109475039.
- Histamine => N-Methylhistamine. S-Adenosyl-L-methionine + Histamine <=> S-Adenosyl-L-homocysteine + N-Methylhistamine (R02155, EC 2.1.1.8). Catalysed by histamine N-methyltransferase: 109474887, 109475022, 109483095.
- N-Methylhistamine => Methylimidazole acetaldehyde. N-Methylhistamine + H2O + Oxygen <=> Methylimidazole acetaldehyde + Ammonia + Hydrogen peroxide (R04674, EC 1.4.3.22, 1.4.3.4). Catalysed by monoamine oxidase: 109463786, 109463844, 109464470, 109471637, 109471638, 109477217, 109483334, 109485080, 109485081; diamine oxidase: 109473389, 109473390, 109473691, 109473692, 109473966, 109475039.
- Carnosine => beta-Alanyl-N(pi)-methyl-L-histidine. S-Adenosyl-L-methionine + Carnosine <=> S-Adenosyl-L-homocysteine + beta-Alanyl-N(pi)-methyl-L-histidine (R02144, EC 2.1.1.22). Catalysed by carnosine N-methyltransferase: 109464794.

## Modules complete in this genome
- Histidine degradation, histidine => N-formiminoglutamate => glutamate (M00045)
